Phosphotransferase system (PTS) - Candidatus Blochmanniella floridana
KEGG pathway bfl02060
Organism: Candidatus Blochmanniella floridana (Prokaryotes > Bacteria > Enterobacteria > Blochmanniella)
The steps and any description are KEGG's general ones. This genome's genes are matched to them by orthology.
Class: Environmental Information Processing > Membrane transport

The phosphoenolpyruvate (PEP)-dependent phosphotransferase system (PTS) is a major mechanism used by bacteria for uptake of carbohydrates, particularly hexoses, hexitols, and disaccharides, where the source of energy is from PEP. The PTS consists of two general components, enzyme I (EI) and histidine phosphocarrier protein (HPr), and of membrane-bound sugar specific permeases (enzymes II). Each enzyme II (EII) complex consists of one or two hydrophobic integral membrane domains (domains C and D) and two hydrophilic domains (domains A and B). EII complexes may exist as distinct proteins or as a single multidomain protein. The PTS catalyzes the uptake of carbohydrates and their conversion into their respective phosphoesters during transport. There are four successive phosphoryl transfers in the PTS. Initial autophosphorylation of EI, using PEP as a substrate, is followed by transfer of the phosphoryl group from EI to HPr. EIIA catalyzes the self-phosphoryl transfer from HPr after which the phosphoryl group is transferred to histidine or cysteine residues of EIIB. The sugar is transported through the membrane-bound EIIC and is phosphorylated by the appropriate sugar-specific EIIB.

[Interactions and regulation (reference wiring, genes placed by orthology)]
- ptsI activates ptsH by phosphorylation.
- ptsH activates the complex of manZ + manY + manX by phosphorylation.
- The complex of manZ + manY + manX is linked to D-Mannose 6-phosphate (relation type not given).
- D-Mannose is linked to the complex of manZ + manY + manX (relation type not given).

[Genes]
- ptsI (Bfl510): phosphoenolpyruvate-protein phosphotransferase [K08483; EC 2.7.3.9]
- ptsH (Bfl509): phosphocarrier protein HPr [K02784]
- manX (Bfl445): PTS system, mannose-specific IIAB component [K02794; EC 2.7.1.191]
- manY (Bfl446): phosphotransferase enzyme II, C component [K02795]
- manZ (Bfl447): phosphotransferase enzyme II, D component [K02796]
